Organism: Camellia sinensis
Source: TeaCyc enzyme list, placed on PMN pathways by enzyme name (computationally predicted pathway/genome database)

Reactions in order:
1. ammonium + L-glutamate + ATP => H+ + L-glutamine + ADP + phosphate (EC 6.3.1.2)
   enzyme: glutamine synthetase, encoded by CSS0026308, CSS0026524, CSS0007224, CSS0007310, CSS0011691, CSS0034978, CSS0049154, CSS0015313, CSS0037306, CSS0039174, CSS0039720
2. 2 ATP + L-glutamine + hydrogen carbonate + H2O => L-glutamate + carbamoyl phosphate + 2 ADP + phosphate + 2 H+ (EC 6.3.5.5)
   enzyme: carbamoyl phosphate synthetase, encoded by CSS0000103, CSS0002392, CSS0003432, CSS0004755, CSS0031195, CSS0048503
3. L-ornithine + carbamoyl phosphate <=> H+ + L-citrulline + phosphate (EC 2.1.3.3)
   enzyme: ornithine carbamoyltransferase, encoded by CSS0031902, CSS0033638, CSS0015335
   follows step 8
4. L-citrulline [in] => L-citrulline [out]
   enzyme: arginine/citrulline exchanger, encoded by CSS0023163, CSS0028967, CSS0029517, CSS0037262
5. L-citrulline [in] => L-citrulline [out]
   no enzyme is linked to this step in the database
6. H+ + L-citrulline + phosphate => L-ornithine + carbamoyl phosphate (EC 2.1.3.3)
   no enzyme is linked to this step in the database
7. L-ornithine [in] => L-ornithine [out]
   no enzyme is linked to this step in the database
8. L-ornithine [in] => L-ornithine [out]
   enzyme: ornithine/ornithine exchanger, encoded by CSS0023163, CSS0028967, CSS0029517, CSS0037262
9. carbamoyl phosphate + ADP + H2O + H+ <=> ammonium + hydrogen carbonate + ATP (EC 2.7.2.2)
   no enzyme is linked to this step in the database
   follows step 6

Genes (24): CSS0026308, CSS0026524, CSS0007224, CSS0007310, CSS0011691, CSS0034978, CSS0049154, CSS0015313, CSS0037306, CSS0039174, CSS0039720, CSS0000103, CSS0002392, CSS0003432, CSS0004755, CSS0031195, CSS0048503, CSS0031902, CSS0033638, CSS0015335, CSS0023163, CSS0028967, CSS0029517, CSS0037262

Pathway name: ornithine-citrulline shuttle

Identifier: PWY-7060
Pathway class: Photosynthesis
Linked pathways: CO2 -> Calvin-Benson-Bassham cycle

Summary (from the reference record of this pathway):
In plants photorespiratory glycine oxidation in leaf mitochondria yields ammonia in large amounts. The excessive amount of cytotoxic ammonia inside mitochondria is refixed into glutamate in the chloroplasts [PMID 19555410] since the critical enzyme glutamate synthase (GOGAT) is exclusively located in the chloroplasts. However our knowledge about how ammonia is shuffled from mitochondria into chloroplasts is incomplete. The original thoughts are that ammonia itself is either actively or passively transported into chloroplasts and it is in the chloroplasts where ammonia is refixed. Two other proposals emerged since the discovery of a mitochondrial localized glutamine synthase which suggested that ammonia is refixed into glutamine within mitochondria [PMID 15273293] and transported, in the form of either glutamine [PMID 16143558] or citrulline [PMID 15273293, 8278506] into chloroplasts thereafter. In the form of citrulline, the ornithine-citrulline shuttle not only transfers ammonia from mitochondria to chloroplasts, it also simultaneously transfers one molecule of CO2 that is released from photorespiration back into chloroplasts for refixation. However, this proposed dual-functional shuttle comes with an energy cost. Comparing to the conventional proposal of direct ammonia transfer, it would consume two additional molecules of ATP. On the other hand, the glutamine-glutamate shuttle although only transfers ammonia would not cost any additional energy [PMID 16143558]. Up to date, there is not enough evidence to distinguish which one(s) of the three scenarios operate in vivo.
